Phosphate and sulfur in Nocardia veterana NBRC 100344
Subsystem of EMBL GEMs Nocardia veterana NBRC 100344, a genome-scale metabolic model of Nocardia veterana NBRC 100344. It holds 7 reactions and 1 gene.
The model file names no subsystems; reactions are grouped by the subsystem or pathway that their identifiers have in BiGG, VMH, KEGG or MetaCyc, so a group may be only a fragment of its pathway.

1. FMN dependent monooxygenase  ethanesulfonate (FDMO1)
   O2 + Ethanesulfonate + Flavin mononucleotide reduced => Acetaldehyde + FMN + H+ + H2O + Sulfite  (cytosol)
   Genes: WP_040715431.1

2. FmnRD dependent monooxygenase  methanesulfonate (FDMO_1)
   Methanesulfonate + O2 + Flavin mononucleotide reduced => Formaldehyde + FMN + H+ + H2O + Sulfite  (cytosol)
   Genes: WP_040715431.1

3. FMN dependent monooxygenase  butanesulfonate (FDMO2_1)
   O2 + Butanesulfonate + Flavin mononucleotide reduced => Butanal + FMN + H+ + H2O + Sulfite  (cytosol)
   Genes: WP_040715431.1

4. FMN dependent monooxygenase  hexanesulfonate (FDMO3_1)
   O2 + Flavin mononucleotide reduced + Hexanesulfonate => FMN + H+ + H2O + Sulfite + Hexanal  (cytosol)
   Genes: WP_040715431.1

5. FMN dependent monooxygenase  taurine (FDMO4_1)
   O2 + Taurine + Flavin mononucleotide reduced => FMN + H+ + H2O + Sulfite + Aminoacetaldehyde  (cytosol)
   Genes: WP_040715431.1

6. FMN dependent monooxygenase  sulfoacetate (FDMO5_1)
   O2 + Flavin mononucleotide reduced + Sulfoacetate => FMN + Glyoxylate + H+ + H2O + Sulfite  (cytosol)
   Genes: WP_040715431.1

7. FMN dependent monooxygenase  isethionate (FDMO6_1)
   O2 + Flavin mononucleotide reduced + Isethionate => FMN + Glycolaldehyde + H+ + H2O + Sulfite  (cytosol)
   Genes: WP_040715431.1